Pyrimidine metabolism - Colletotrichum fioriniae
KEGG pathway cfj00240
Organism: Colletotrichum fioriniae (Eukaryotes > Fungi > Ascomycetes > Sordariomycetes)
The steps and any description are KEGG's general ones. This genome's genes are matched to them by orthology.
Class: Metabolism > Nucleotide metabolism

Pyrimidine ribonucleotide biosynthesis, UMP => UDP/UTP,CDP/CTP (module M00052, complete in this genome):
(1) UMP <=> UDP. ATP + UMP <=> ADP + UDP (R00158, EC 2.7.4.14). Catalysed by UMP-CMP kinase: CFIO01_10244, CFIO01_08797.
(2) UDP <=> UTP. ATP + UDP <=> ADP + UTP (R00156, EC 2.7.4.6). Catalysed by nucleoside-diphosphate kinase: CFIO01_01078.
(3) UTP => CTP. ATP + UTP + Ammonia <=> ADP + Orthophosphate + CTP (R00571, EC 6.3.4.2). Catalysed by CTP synthase: CFIO01_08657. Alternatively: ATP + UTP + L-Glutamine + H2O <=> ADP + Orthophosphate + CTP + L-Glutamate (R00573, EC 6.3.4.2). Catalysed by CTP synthase: CFIO01_08657.
(4) CTP <=> CDP. ATP + CDP <=> ADP + CTP (R00570, EC 2.7.4.6). Catalysed by nucleoside-diphosphate kinase: CFIO01_01078.

Deoxyribonucleotide biosynthesis, ADP/GDP/CDP/UDP => dATP/dGTP/dCTP/dUTP (module M00053, complete in this genome):
(1) ADP => dADP. dADP + Thioredoxin disulfide + H2O <=> Thioredoxin + ADP (R02017, EC 1.17.4.1). Catalysed by ribonucleoside-diphosphate reductase subunit M1: CFIO01_07462; ribonucleoside-diphosphate reductase subunit M2: CFIO01_03161.
(2) dADP => dATP. ATP + dADP <=> ADP + dATP (R01137, EC 2.7.4.6). Catalysed by nucleoside-diphosphate kinase: CFIO01_01078.
(3) New starting compound: GDP => dGDP. dGDP + Thioredoxin disulfide + H2O <=> GDP + Thioredoxin (R02019, EC 1.17.4.1). Catalysed by ribonucleoside-diphosphate reductase subunit M1: CFIO01_07462; ribonucleoside-diphosphate reductase subunit M2: CFIO01_03161.
(4) dGDP => dGTP. ATP + dGDP <=> ADP + dGTP (R01857, EC 2.7.4.6). Catalysed by nucleoside-diphosphate kinase: CFIO01_01078.
(5) New starting compound: CDP => dCDP. dCDP + Thioredoxin disulfide + H2O <=> Thioredoxin + CDP (R02024, EC 1.17.4.1). Catalysed by ribonucleoside-diphosphate reductase subunit M1: CFIO01_07462; ribonucleoside-diphosphate reductase subunit M2: CFIO01_03161.
(6) dCDP <=> dCTP. ATP + dCDP <=> ADP + dCTP (R02326, EC 2.7.4.6). Catalysed by nucleoside-diphosphate kinase: CFIO01_01078.
(7) New starting compound: UDP => dUDP. dUDP + Thioredoxin disulfide + H2O <=> Thioredoxin + UDP (R02018, EC 1.17.4.1). Catalysed by ribonucleoside-diphosphate reductase subunit M1: CFIO01_07462; ribonucleoside-diphosphate reductase subunit M2: CFIO01_03161.
(8) dUDP <=> dUTP. ATP + dUDP <=> ADP + dUTP (R02331, EC 2.7.4.6). Catalysed by nucleoside-diphosphate kinase: CFIO01_01078.

De novo pyrimidine biosynthesis, glutamine (+ PRPP) => UMP (module M00051, partly present):
(1) L-Glutamine => Carbamoyl phosphate. 2 ATP + L-Glutamine + HCO3- + H2O <=> 2 ADP + Orthophosphate + L-Glutamate + Carbamoyl phosphate (R00575, EC 6.3.5.5). Catalysed by carbamoyl-phosphate synthase large subunit: CFIO01_03001; carbamoyl-phosphate synthase small subunit: CFIO01_05359; carbamoyl-phosphate synthase / aspartate carbamoyltransferase: CFIO01_12029.
(2) Carbamoyl phosphate => N-Carbamoyl-L-aspartate. Carbamoyl phosphate + L-Aspartate <=> Orthophosphate + N-Carbamoyl-L-aspartate (R01397, EC 2.1.3.2). Catalysed by carbamoyl-phosphate synthase / aspartate carbamoyltransferase: CFIO01_12029.
(3) N-Carbamoyl-L-aspartate <=> (S)-Dihydroorotate. (S)-Dihydroorotate + H2O <=> N-Carbamoyl-L-aspartate (R01993, EC 3.5.2.3). Catalysed by dihydroorotase: CFIO01_09486.
(4) (S)-Dihydroorotate <=> Orotate. (S)-Dihydroorotate + Fumarate <=> Orotate + Succinate (R01867, EC 1.3.98.1). Catalysed by dihydroorotate dehydrogenase (fumarate): CFIO01_08503. Alternatively: (S)-Dihydroorotate + Quinone <=> Orotate + Hydroquinone (R01868, EC 1.3.5.2). Catalysed by dihydroorotate dehydrogenase: CFIO01_03831.
(5) Orotate + 5-Phospho-alpha-D-ribose 1-diphosphate <=> Orotidine 5'-phosphate. Orotidine 5'-phosphate + Diphosphate <=> Orotate + 5-Phospho-alpha-D-ribose 1-diphosphate (R01870, EC 2.4.2.10). Catalysed by orotate phosphoribosyltransferase: CFIO01_12272; uridine monophosphate synthetase: CFIO01_07480.
(6) Orotidine 5'-phosphate => UMP. Orotidine 5'-phosphate <=> UMP + CO2 (R00965, EC 4.1.1.23). Catalysed by uridine monophosphate synthetase: CFIO01_07480.

Pyrimidine deoxyribonucleotide biosynthesis, UDP => dTTP (module M00938, partly present):
(1) UDP => dUDP. Reaction R02018 (CFIO01_07462, CFIO01_03161), as in step 7 of module M00053.
(2) dUDP <=> dUTP. Reaction R02331 (CFIO01_01078), as in step 8 of module M00053.
(3) dUTP => dUMP. Reaction R02100. No gene is listed for this step.
(4) dUMP => dTMP. dUMP + 5,10-Methylenetetrahydrofolate <=> Dihydrofolate + dTMP (R02101, EC 2.1.1.45). Catalysed by thymidylate synthase: CFIO01_12616.
(5) dTMP => dTDP. ATP + dTMP <=> ADP + dTDP (R02094, EC 2.7.4.9). Catalysed by dTMP kinase: CFIO01_09735.
(6) dTDP <=> dTTP. ATP + dTDP <=> ADP + dTTP (R02093, EC 2.7.4.6). Catalysed by nucleoside-diphosphate kinase: CFIO01_01078.

Further reactions:
  5,6-Dihydrouracil <=> 3-Ureidopropionate. 5,6-Dihydrouracil + H2O <=> 3-Ureidopropionate (R02269, EC 3.5.2.2). Catalysed by dihydropyrimidinase: CFIO01_00770.
  (R)-5,6-Dihydrothymine <=> (R)-3-Ureidoisobutyrate. (R)-5,6-Dihydrothymine + H2O <=> (R)-3-Ureidoisobutyrate (R03055, EC 3.5.2.2). Catalysed by dihydropyrimidinase: CFIO01_00770.
  3-Oxopropanoate => 3-Hydroxypropanoate. 3-Hydroxypropanoate + NADP+ <=> 3-Oxopropanoate + NADPH + H+ (R09289, EC 1.1.1.-). Catalysed by 3-hydroxy acid dehydrogenase / malonic semialdehyde reductase: CFIO01_00499, CFIO01_07728.
  Uracil => UMP. UMP + Diphosphate <=> Uracil + 5-Phospho-alpha-D-ribose 1-diphosphate (R00966, EC 2.4.2.9). Catalysed by uracil phosphoribosyltransferase: CFIO01_06904, CFIO01_01864.
  Uridine => UMP. ATP + Uridine <=> ADP + UMP (R00964, EC 2.7.1.48). Catalysed by uridine kinase: CFIO01_11561.
  Uracil <=> Pseudouridine 5'-phosphate. Uracil + D-Ribose 5-phosphate <=> Pseudouridine 5'-phosphate + H2O (R01055, EC 4.2.1.70). Catalysed by pseudouridylate synthase / pseudouridine kinase: CFIO01_11035.
  Uridine => UMP. UTP + Uridine <=> UDP + UMP (R00967). Catalysed by uridine kinase: CFIO01_11561.
  Uridine => UMP. GTP + Uridine <=> GDP + UMP (R00968, EC 2.7.1.48). Catalysed by uridine kinase: CFIO01_11561.
  Uridine => UMP. ITP + Uridine <=> IDP + UMP (R00970). Catalysed by uridine kinase: CFIO01_11561.
  Uridine => Uracil. Uridine + H2O <=> Uracil + D-Ribose (R01080, EC 3.2.2.3). Catalysed by uridine nucleosidase: CFIO01_11541.
  Uridine => UMP. dGTP + Uridine <=> dGDP + UMP (R01880). Catalysed by uridine kinase: CFIO01_11561.
  Uridine => UMP. dTTP + Uridine <=> dTDP + UMP (R02097). Catalysed by uridine kinase: CFIO01_11561.
  Uridine => UMP. dCTP + Uridine <=> dCDP + UMP (R02327). Catalysed by uridine kinase: CFIO01_11561.
  Uridine => UMP. dUTP + Uridine <=> dUDP + UMP (R02332). Catalysed by uridine kinase: CFIO01_11561.
  UDP => UMP. UDP + H2O <=> UMP + Orthophosphate (R00155, EC 3.6.1.5). Catalysed by Golgi apyrase: CFIO01_00504.
  dUMP => dUDP. ATP + dUMP <=> ADP + dUDP (R02098, EC 2.7.4.9). Catalysed by dTMP kinase: CFIO01_09735.
  dTDP => dTMP. dTDP + H2O <=> dTMP + Orthophosphate (R02092, EC 3.6.1.5). Catalysed by Golgi apyrase: CFIO01_00504.
  dTTP => dTDP. dTTP + H2O <=> dTDP + Orthophosphate (R02095, EC 3.6.1.5). Catalysed by Golgi apyrase: CFIO01_00504.
  dTTP => dTMP. dTTP + H2O <=> dTMP + Diphosphate (R11323, EC 3.6.1.-). Catalysed by nucleoside triphosphate pyrophosphatase: CFIO01_08382.
  UTP => UDP. UTP + H2O <=> UDP + Orthophosphate (R00159, EC 3.6.1.5). Catalysed by Golgi apyrase: CFIO01_00504.
  UTP => UMP. UTP + H2O <=> UMP + Diphosphate (R00662, EC 3.6.1.-). Catalysed by nucleoside triphosphate pyrophosphatase: CFIO01_08382.
  CTP => CMP. CTP + H2O <=> CMP + Diphosphate (R00515, EC 3.6.1.-). Catalysed by nucleoside triphosphate pyrophosphatase: CFIO01_08382.
  Cytosine => Uracil. Cytosine + H2O <=> Uracil + Ammonia (R00974, EC 3.5.4.1). Catalysed by cytosine/creatinine deaminase: CFIO01_02972.
  Cytidine => CMP. ATP + Cytidine <=> ADP + CMP (R00513, EC 2.7.1.48). Catalysed by uridine kinase: CFIO01_11561.
  Cytidine => CMP. UTP + Cytidine <=> UDP + CMP (R00516). Catalysed by uridine kinase: CFIO01_11561.
  CMP <=> CDP. ATP + CMP <=> ADP + CDP (R00512, EC 2.7.4.14). Catalysed by UMP-CMP kinase: CFIO01_10244, CFIO01_08797.
  CDP => CMP. CDP + H2O <=> CMP + Orthophosphate (R00514, EC 3.6.1.5). Catalysed by Golgi apyrase: CFIO01_00504.
  dCMP => dUMP. dCMP + H2O <=> dUMP + Ammonia (R01663, EC 3.5.4.12). Catalysed by dCMP deaminase: CFIO01_05788.
  dCMP <=> dCDP. ATP + dCMP <=> ADP + dCDP (R01665, EC 2.7.4.14). Catalysed by UMP-CMP kinase: CFIO01_10244, CFIO01_08797.
  2'-Deoxy-5-hydroxymethylcytidine-5'-diphosphate => 2'-Deoxy-5-hydroxymethylcytidine-5'-triphosphate. 2'-Deoxy-5-hydroxymethylcytidine-5'-diphosphate + ATP <=> 2'-Deoxy-5-hydroxymethylcytidine-5'-triphosphate + ADP (R00139, EC 2.7.4.6). Catalysed by nucleoside-diphosphate kinase: CFIO01_01078.
  Deoxycytidine => Deoxyuridine. Deoxycytidine + H2O <=> Deoxyuridine + Ammonia (R02485, EC 3.5.4.5). Catalysed by cytidine deaminase: CFIO01_02984.
  Cytidine => CMP. GTP + Cytidine <=> GDP + CMP (R00517, EC 2.7.1.48). Catalysed by uridine kinase: CFIO01_11561.
  Cytidine => CMP. dATP + Cytidine <=> dADP + CMP (R01548). Catalysed by uridine kinase: CFIO01_11561.
  Cytidine => Uridine. Cytidine + H2O <=> Uridine + Ammonia (R01878, EC 3.5.4.5). Catalysed by cytidine deaminase: CFIO01_02984.
  Cytidine => CMP. dGTP + Cytidine <=> dGDP + CMP (R02091). Catalysed by uridine kinase: CFIO01_11561.
  Cytidine => CMP. dCTP + Cytidine <=> dCDP + CMP (R02371). Catalysed by uridine kinase: CFIO01_11561.
  Cytidine => CMP. dUTP + Cytidine <=> dUDP + CMP (R02372). Catalysed by uridine kinase: CFIO01_11561.
  CTP => CDP. CTP + H2O <=> CDP + Orthophosphate (R00569, EC 3.6.1.5). Catalysed by Golgi apyrase: CFIO01_00504.
  5-Methylcytosine => Thymine. 5-Methylcytosine + H2O <=> Thymine + Ammonia (R01411, EC 3.5.4.1). Catalysed by cytosine/creatinine deaminase: CFIO01_02972.
  Pseudouridine => Pseudouridine 5'-phosphate. ATP + Pseudouridine <=> ADP + Pseudouridine 5'-phosphate (R03315, EC 2.7.1.83). Catalysed by pseudouridylate synthase / pseudouridine kinase: CFIO01_11035.

Modules complete in this genome:
  Pyrimidine ribonucleotide biosynthesis, UMP => UDP/UTP,CDP/CTP (M00052)
  Deoxyribonucleotide biosynthesis, ADP/GDP/CDP/UDP => dATP/dGTP/dCTP/dUTP (M00053)
